Vitamin B6 Metabolism (PW536153)

Organism: Kluyvera ascorbata ATCC 33433
Category: Metabolic
Propagated by homology from PW000891

Reactions among these elements
1. 2-Amino-3-oxo-4-phosphonooxybutyrate + Hydrogen Ion => 2-Amino-3-phosphonopropionic acid + Carbon dioxide

Compounds and other labels in the diagram
1-Deoxy-D-xylulose 5-phosphate; 2-Amino-3-oxo-4-phosphonooxybutyrate; 2-Amino-3-phosphonopropionic acid; 2-Oxo-3-hydroxy-4-phosphobutanoic acid; 4-Phospho-D-erythronate; [PTS enzyme I]-L-histidine;  [PTS enzyme I]-Nπ-phospho-L-histidine; Adenosine diphosphate; Adenosine triphosphate; Ammonium; Carbon dioxide; D-Erythrose 4-phosphate; D-Glyceraldehyde 3-phosphate; Erythrose; Hydrogen Ion; Hydrogen peroxide; L-Glutamic acid; NAD; NADH; O-Phospho-4-hydroxy-L-threonine; Oxoglutaric acid; Oxygen; Phosphate; Protein; Pyridoxal; Pyridoxal 5'-phosphate; Pyridoxamine; Pyridoxamine 5'-phosphate; Pyridoxine; Pyridoxine 5'-phosphate; Pyruvic acid; Water

Description
Vitamin B6 metabolism in bacteria involves the biosynthesis and utilization of various forms of Vitamin B6, primarily pyridoxal 5'-phosphate (PLP), the active form of the vitamin. Bacteria can synthesize Vitamin B6 through two main pathways: the de novo DXP-independent pathway (pyridoxal phosphate biosynthesis I) and the DXP-dependent pathway. In the de novo pathway, key enzymes like Pdx1 and Pdx2 convert intermediates into pyridoxine 5'-phosphate (PNP), which is then oxidized to PLP by the enzyme pyridoxine phosphate oxidase (PdxH). PLP acts as a cofactor for various enzymes involved in amino acid metabolism, including transaminases, decarboxylases, and racemases.Bacteria rely on PLP for critical cellular processes, including amino acid metabolism, stress response, and protection against oxidative damage.